# Phenylalanine metabolism - Chryseobacterium indologenes
KEGG pathway cio00360
Organism: Chryseobacterium indologenes (Prokaryotes > Bacteria > Bacteroidota > Chryseobacterium)
Projected from a reference pathway through KEGG orthologs, so not all of it need apply to this organism.
Class: Metabolism > Amino acid metabolism

## Phenylacetate degradation, phenylaxetate => acetyl-CoA/succinyl-CoA (module M00878, partly present)
1) Phenylacetic acid => Phenylacetyl-CoA. ATP + Phenylacetic acid + CoA <=> AMP + Diphosphate + Phenylacetyl-CoA (R02539, EC 6.2.1.30). Catalysed by phenylacetate-CoA ligase: CEQ15_16730, CEQ15_21190.
2) Phenylacetyl-CoA => 2-(1,2-Epoxy-1,2-dihydrophenyl)acetyl-CoA. Phenylacetyl-CoA + Oxygen + NADPH + H+ <=> 2-(1,2-Epoxy-1,2-dihydrophenyl)acetyl-CoA + H2O + NADP+ (R09838, EC 1.14.13.149). Catalysed by ring-1,2-phenylacetyl-CoA epoxidase subunit PaaC: paaI (CEQ15_21210); ring-1,2-phenylacetyl-CoA epoxidase subunit PaaD: paaJ (CEQ15_21215); ring-1,2-phenylacetyl-CoA epoxidase subunit PaaE: CEQ15_05495, CEQ15_21195.
3) 2-(1,2-Epoxy-1,2-dihydrophenyl)acetyl-CoA <=> 2-Oxepin-2(3H)-ylideneacetyl-CoA (R09837, EC 5.3.3.18). Catalysed by 2-(1,2-epoxy-1,2-dihydrophenyl)acetyl-CoA isomerase: CEQ15_21225.
4) 2-Oxepin-2(3H)-ylideneacetyl-CoA => 3-Oxo-5,6-dehydrosuberyl-CoA semialdehyde. 2-Oxepin-2(3H)-ylideneacetyl-CoA + H2O <=> 3-Oxo-5,6-dehydrosuberyl-CoA semialdehyde (R09836, EC 3.3.2.12). Catalysed by oxepin-CoA hydrolase / 3-oxo-5,6-dehydrosuberyl-CoA semialdehyde dehydrogenase: CEQ15_21265.
5) 3-Oxo-5,6-dehydrosuberyl-CoA semialdehyde => 3-Oxo-5,6-dehydrosuberyl-CoA. 3-Oxo-5,6-dehydrosuberyl-CoA semialdehyde + NADP+ + H2O <=> 3-Oxo-5,6-dehydrosuberyl-CoA + NADPH + H+ (R09820, EC 1.2.1.91). Catalysed by oxepin-CoA hydrolase / 3-oxo-5,6-dehydrosuberyl-CoA semialdehyde dehydrogenase: CEQ15_21265.
6) 3-Oxo-5,6-dehydrosuberyl-CoA => 5-Carboxy-2-pentenoyl-CoA. 3-Oxo-5,6-dehydrosuberyl-CoA + CoA <=> 5-Carboxy-2-pentenoyl-CoA + Acetyl-CoA (R09839, EC 2.3.1.223). Catalysed by 2-(1,2-epoxy-1,2-dihydrophenyl)acetyl-CoA isomerase: CEQ15_21225.
7) 5-Carboxy-2-pentenoyl-CoA => (3S)-3-Hydroxyadipyl-CoA. Reaction R06942. No gene is listed for this step.
8) (3S)-3-Hydroxyadipyl-CoA => 3-Oxoadipyl-CoA. (3S)-3-Hydroxyadipyl-CoA + NAD+ <=> 3-Oxoadipyl-CoA + NADH + H+ (R06941, EC 1.1.1.157). Catalysed by 3-hydroxybutyryl-CoA dehydrogenase: CEQ15_09025, CEQ15_09870, CEQ15_21230.
9) 3-Oxoadipyl-CoA => Succinyl-CoA. Reaction R00829. No gene is listed for this step.

## Further reactions
- 2-Hydroxy-6-ketononatrienedioate => 2-Hydroxy-2,4-pentadienoate. 2-Hydroxy-6-ketononatrienedioate + H2O <=> 2-Hydroxy-2,4-pentadienoate + Fumarate (R06789, EC 3.7.1.14). Catalysed by 2-hydroxy-6-oxonona-2,4-dienedioate hydrolase: CEQ15_17670.
- 2-Hydroxy-6-oxonona-2,4-diene-1,9-dioate => Succinate + 2-Hydroxy-2,4-pentadienoate. 2-Hydroxy-2,4-pentadienoate + Succinate <=> 2-Hydroxy-6-oxonona-2,4-diene-1,9-dioate + H2O (R02603, EC 3.7.1.14). Catalysed by 2-hydroxy-6-oxonona-2,4-dienedioate hydrolase: CEQ15_17670.
- Phenylacetyl-CoA => Phenylacetic acid. Phenylacetyl-CoA + H2O <=> Phenylacetic acid + CoA (R09840, EC 3.1.2.-). Catalysed by acyl-CoA thioesterase: CEQ15_21240.
- Phenylpyruvate <=> L-Phenylalanine. L-Phenylalanine + 2-Oxoglutarate <=> Phenylpyruvate + L-Glutamate (R00694, EC 2.6.1.1, 2.6.1.9). Catalysed by aspartate aminotransferase: CEQ15_04885, CEQ15_07385, CEQ15_14435; histidinol-phosphate aminotransferase: hisC (CEQ15_05950).
- D-Phenylalanine => Phenylpyruvate. D-Phenylalanine + H2O + Quinone <=> Phenylpyruvate + Ammonia + Hydroquinone (R01374, EC 1.4.5.1). Catalysed by D-amino-acid dehydrogenase: CEQ15_07000.
- Phenylpyruvate => 2-Hydroxyphenylacetate. Phenylpyruvate + Oxygen <=> 2-Hydroxyphenylacetate + CO2 (R01372, EC 1.13.11.27). Catalysed by 4-hydroxyphenylpyruvate dioxygenase: hppD (CEQ15_23070).
- 2-Phenylacetamide => Phenylacetic acid. 2-Phenylacetamide + H2O <=> Phenylacetic acid + Ammonia (R02540, EC 3.5.1.4). Catalysed by amidase: CEQ15_06240.
- L-Phenylalanine => 2-Phenylacetamide. L-Phenylalanine + Oxygen <=> 2-Phenylacetamide + CO2 (R00698, EC 1.11.1.21). Catalysed by catalase-peroxidase: katG (CEQ15_14335).

## Other genes on the map
- CEQ15_21200: 1,2-phenylacetyl-CoA epoxidase subunit
- CEQ15_21205: 1,2-phenylacetyl-CoA epoxidase subunit
